# Protein export - Capnocytophaga ochracea
KEGG pathway coc03060
Organism: Capnocytophaga ochracea (Prokaryotes > Bacteria > Bacteroidota > Capnocytophaga)
Derived from the reference map by orthology, which does not show that the pathway is active here.
Only part of this genome's gene assignments is listed here.
Class: Genetic Information Processing > Folding, sorting and degradation

The protein export is the active transport of proteins from the cytoplasm to the exterior of the cell, or to the periplasmic compartment in Gram-negative bacteria. The sec dependent pathway is the general protein export system that transports newly synthesized proteins into or across the cell membrane. The translocation channel is formed from a conserved trimeric membrane protein complex, called the Sec61/SecY complex. The twin-arginine translocation (Tat) pathway is another protein transport system that transports folded proteins in bacteria, archaea, and chloroplasts. Many Tat systems comprise three functionally different membrane proteins, TatA, TatB, and TatC, but TatA and TatE seem to have overlapping functions, with TatA having by far the more important role.

Genes
  ffs (Coch_R0020): signal recognition particle 4.5S RNA [K01983]
  Coch_0465: preprotein translocase subunit SecA [K03070; EC 7.4.2.8]
  Coch_0420: preprotein translocase subunit SecE [K03073]
  Coch_0315: preprotein translocase subunit SecG [K03075]
  Coch_1167: preprotein translocase subunit SecY [K03076]
  Coch_1810: signal peptidase I [K03100; EC 3.4.21.89]
  Coch_2030: signal peptidase II [K03101; EC 3.4.23.36]
  Coch_1788: signal recognition particle subunit SRP54 [K03106; EC 3.6.5.4]
  Coch_2142: fused signal recognition particle receptor [K03110]
  Coch_1619: sec-independent protein translocase protein TatC [K03118]
  Coch_1965: preprotein translocase subunit YajC [K03210]
  Coch_0158: YidC/Oxa1 family membrane protein insertase [K03217]
  Coch_2178: SecD/SecF fusion protein [K12257]
